CTP biosynthesis via de novo pathway in Winogradskyella pacifica

Class: Pyrimidine metabolism. Proteins placed by automatic annotation (unreviewed entries).

Sub-pathway: UDP from UMP (UMPK route)
Step 1 of 1: UMP kinase (EC 2.7.4.22). Genes: pyrH (DFQ09_10566, A0A3D9MAI5)
  UMP + ATP = UDP + ADP [RHEA:24400]

Sub-pathway: CTP from UDP
Step 2 of 2: CTP synthase (glutamine hydrolyzing) (EC 6.3.4.2). Genes: pyrG (DFQ09_104169, A0A3D9MZ38)
  UTP + L-glutamine + ATP + H2O = CTP + L-glutamate + ADP + phosphate + 2 H(+) [RHEA:26426]
  L-glutamine + H2O = L-glutamate + NH4(+) [RHEA:15889]
  UTP + NH4(+) + ATP = CTP + ADP + phosphate + 2 H(+) [RHEA:16597]
